One subsystem of EMBL GEMs Saccharothrix espanaensis DSM 44229 type strain DSM 44229, a genome-scale metabolic model of Saccharothrix espanaensis DSM 44229 type strain DSM 44229: 3 reactions and 2 genes.
The model file names no subsystems; reactions are grouped by the subsystem or pathway that their identifiers have in BiGG, VMH, KEGG or MetaCyc, so a group may be only a fragment of its pathway.

reaction | equation | compartment | EC | gene rule | PMID
DCTP deaminase | CTP + H+ + H2O => Ammonium + UTP | cytosol | 3.5.4.13 | WP_041319545.1 | -
ITP:cytidine 5'-phosphotransferase | Cytidine + ITP => CMP + H+ + IDP | cytosol | 2.7.1.48 | WP_015105640.1 | -
Uridine kinase (ITP:Uridine) | ITP + Uridine => H+ + IDP + UMP | cytosol | 2.7.1.48 | WP_015105640.1 | -

Genes: WP_041319545.1, WP_015105640.1

Subsystem: Pyrimidine metabolism